# Pseudomonas sp. ERGC3:05

Carbohydrate-active enzymes of this genome, by CAZy family (locus or protein name [GenBank protein]).
Taxonomy ID: 2866386
Lineage: cellular organisms; Bacteria; Pseudomonadati; Pseudomonadota; Gammaproteobacteria; Pseudomonadales; Pseudomonadaceae; Pseudomonas; unclassified Pseudomonas
Glycoside Hydrolases (GH) in 27 proteins; GlycosylTransferases (GT) in 28 proteins; Polysaccharide Lyases (PL) in 2 proteins; Carbohydrate Esterases (CE) in 2 proteins; Auxiliary Activitys (AA) in 2 proteins; Carbohydrate-Binding Modules (CBM) in 4 proteins

GH3 (2): K2E96_26035 (BglX) [QZC94177.1]; K2E96_25240 (NagZ) [QZC94050.1]
GH13 (2): K2E96_18220 (TreS) [QZC92972.1]; K2E96_17975 [QZC92940.1]
GH15 (1): K2E96_23320 [QZC93746.1]
GH17+GT2 (1): K2E96_27005 [QZC94329.1]
GH18 (1): K2E96_25645 [QZC94115.1]
GH19 (1): K2E96_01870 [QZC95085.1]
GH23 (3): K2E96_24670 [QZC93956.1]; K2E96_09350 (MltF) [QZC96220.1]; K2E96_11950 [QZC96615.1]
GH23+CBM50+CBM50 (1): K2E96_21805 [QZC93510.1]
GH33 (1): K2E96_09030 [QZC96177.1]
GH39 (1): K2E96_23370 [QZC93754.1]
GH50 (1): K2E96_26375 [QZC94229.1]
GH73 (1): K2E96_12750 (FlgJ) [QZC96741.1]
GH77 (1): K2E96_17980 (MalQ) [QZC92941.1]
GH103 (2): K2E96_07590 (MltB) [QZC95957.1]; K2E96_07625 [QZC95961.1]
GH104 (1): K2E96_14445 [QZC96997.1]
GH186 (2): K2E96_27215 [QZC94367.1]; K2E96_01520 [QZC95038.1]
GHnc (4): K2E96_22015 [QZC93546.1]; K2E96_22930 [QZC93689.1]; K2E96_11160 (MltG) [QZC96489.1]; K2E96_07595 [QZC95958.1]
GT2 (9): K2E96_18770 (ArnC) [QZC93061.1]; K2E96_01230 [QZC94994.1]; K2E96_02815 (PgaC) [QZC95224.1]; K2E96_28330 (Alg8) [QZC94543.1]; K2E96_01000 [QZC94956.1]; K2E96_17945 [QZC92936.1]; K2E96_01515 (MdoH) [QZC95037.1]; K2E96_12275 [QZC96666.1]; K2E96_12225 [QZC96660.1]
GT4 (6): K2E96_24795 (fragment) [QZC93980.1]; K2E96_24790 [QZC93979.1]; K2E96_23375 [QZC93755.1]; K2E96_01025 [QZC94960.1]; K2E96_01005 [QZC94957.1]; K2E96_08790 [QZC96139.1]
GT5 (1): K2E96_17990 (GlgA) [QZC92942.1]
GT9 (1): K2E96_01080 (WaaF) [QZC94966.1]
GT19 (1): K2E96_26585 (LpxB) [QZC94262.1]
GT28 (1): K2E96_28555 (MurG) [QZC94575.1]
GT30 (1): K2E96_00950 (WaaA) [QZC94948.1]
GT35 (1): K2E96_01635 [QZC95052.1]
GT51 (2): K2E96_05670 (MtgA) [QZC95664.1]; K2E96_08450 (MrcB) [QZC96092.1]
GT83 (1): K2E96_14880 (ArnT) [QZC97060.1]
GT104 (1): K2E96_24550 (EarP) [QZC93938.1]
GT119 (1): K2E96_28560 (FtsW) [QZC94576.1]
GTnc (1): K2E96_24805 [QZC93982.1]
PL5 (1): K2E96_28360 [QZC94545.1]
PL7 (1): K2E96_06095 [QZC95730.1]
CE4 (1): K2E96_13230 (PuuE) [QZC96817.1]
CE9 (1): K2E96_09395 (NagA) [QZC96228.1]
AA10 (2): K2E96_20535 [QZC93329.1]; K2E96_13100 [QZC96798.1]
CBM48+GH13 (1): K2E96_20595 (GlgB) [QZC93337.1]
CBM50 (2): K2E96_00815 [QZC94926.1]; K2E96_26500 [QZC94248.1]